Riboflavin biosynthesis in Streptomyces angustmyceticus

Class: Cofactor biosynthesis. Proteins placed by automatic annotation (unreviewed entries).

Sub-pathway: 2-hydroxy-3-oxobutyl phosphate from D-ribulose 5-phosphate
Step 1 of 1: 3,4-dihydroxy-2-butanone-4-phosphate synthase (EC 4.1.99.12); GTP cyclohydrolase II (EC 3.5.4.25). Genes: ribBA (San01_67260, A0A5J4LVB7)
  D-ribulose 5-phosphate = (2S)-2-hydroxy-3-oxobutyl phosphate + formate + H(+) [RHEA:18457]
  GTP + 4 H2O = 2,5-diamino-6-hydroxy-4-(5-phosphoribosylamino)-pyrimidine + formate + 2 phosphate + 3 H(+) [RHEA:23704]

Sub-pathway: 5-amino-6-(D-ribitylamino)uracil from GTP
Step 1 of 4: GTP cyclohydrolase II (EC 3.5.4.25). Genes: ribA (San01_26480, A0A5J4LE02)
  GTP + 4 H2O = 2,5-diamino-6-hydroxy-4-(5-phosphoribosylamino)-pyrimidine + formate + 2 phosphate + 3 H(+) [RHEA:23704]
Step 2 of 4: diaminohydroxyphosphoribosylaminopyrimidine deaminase (EC 3.5.4.26); 5-amino-6-(5-phosphoribosylamino)uracil reductase (EC 1.1.1.193). Genes: San01_67290 (A0A5J4LQ89)
  2,5-diamino-6-hydroxy-4-(5-phosphoribosylamino)-pyrimidine + H2O + H(+) = 5-amino-6-(5-phospho-D-ribosylamino)uracil + NH4(+) [RHEA:21868]
  5-amino-6-(5-phospho-D-ribitylamino)uracil + NADP(+) = 5-amino-6-(5-phospho-D-ribosylamino)uracil + NADPH + H(+) [RHEA:17845]

Sub-pathway: riboflavin from 2-hydroxy-3-oxobutyl phosphate and 5-amino-6-(D-ribitylamino)uracil
Step 1 of 2: 6,7-dimethyl-8-ribityllumazine synthase (EC 2.5.1.78). Genes: ribH (San01_67250, A0A5J4LJ77)
  (2S)-2-hydroxy-3-oxobutyl phosphate + 5-amino-6-(D-ribitylamino)uracil = 6,7-dimethyl-8-(1-D-ribityl)lumazine + phosphate + 2 H2O + H(+) [RHEA:26152]
